CTP biosynthesis via de novo pathway in Trichococcus patagoniensis

Class: Pyrimidine metabolism. Proteins placed by automatic annotation (unreviewed entries).

Sub-pathway: UDP from UMP (UMPK route)
Step 1 of 1: UMP kinase (EC 2.7.4.22). Genes: pyrH (C8U37_10913, A0A2T5IKA7)
  UMP + ATP = UDP + ADP [RHEA:24400]

Sub-pathway: CTP from UDP
Step 2 of 2: CTP synthase (glutamine hydrolyzing) (EC 6.3.4.2). Genes: pyrG (C8U37_11732, A0A2T5IF39)
  UTP + L-glutamine + ATP + H2O = CTP + L-glutamate + ADP + phosphate + 2 H(+) [RHEA:26426]
  L-glutamine + H2O = L-glutamate + NH4(+) [RHEA:15889]
  UTP + NH4(+) + ATP = CTP + ADP + phosphate + 2 H(+) [RHEA:16597]
